Secondary metabolism > terpenoids > mevalonate pathway > 3-hydroxy-3-methylglutaryl-CoA reductase
Aquilegia oxysepala, MapMan bin assignment (PLAZA 5.0)

Identifier: 9.1.1.3
Parent bin: Secondary metabolism > terpenoids > mevalonate pathway

Genes assigned to this bin (2):
- Aqoxy5G00960
- Aqoxy6G03021
